Pathway: Phenylalanine, tyrosine and tryptophan biosynthesis - Pantoea jilinensis
KEGG pathway pji00400
Organism: Pantoea jilinensis (Prokaryotes > Bacteria > Enterobacteria > Pantoea)
The steps and any description are KEGG's general ones. This genome's genes are matched to them by orthology.
Only part of this genome's gene assignments is listed here.
Class: Metabolism > Amino acid metabolism

Shikimate pathway, phosphoenolpyruvate + erythrose-4P => chorismate (module M00022, complete in this genome)
1) Phosphoenolpyruvate + D-Erythrose 4-phosphate => 2-Dehydro-3-deoxy-D-arabino-heptonate 7-phosphate. Phosphoenolpyruvate + D-Erythrose 4-phosphate + H2O <=> 2-Dehydro-3-deoxy-D-arabino-heptonate 7-phosphate + Orthophosphate (R01826, EC 2.5.1.54). Catalysed by 3-deoxy-7-phosphoheptulonate synthase: KTJ90_10720, aroG (KTJ90_13535).
2) 2-Dehydro-3-deoxy-D-arabino-heptonate 7-phosphate => 3-Dehydroquinate. 2-Dehydro-3-deoxy-D-arabino-heptonate 7-phosphate <=> 3-Dehydroquinate + Orthophosphate (R03083, EC 4.2.3.4). Catalysed by 3-dehydroquinate synthase: aroB (KTJ90_01850).
3) 3-Dehydroquinate <=> 3-Dehydroshikimate. 3-Dehydroquinate <=> 3-Dehydroshikimate + H2O (R03084, EC 4.2.1.10). Catalysed by 3-dehydroquinate dehydratase II: aroQ (KTJ90_02370).
4) 3-Dehydroshikimate <=> Shikimate. Shikimate + NADP+ <=> 3-Dehydroshikimate + NADPH + H+ (R02413, EC 1.1.1.25). Catalysed by shikimate dehydrogenase: aroE (KTJ90_02270).
5) Shikimate => Shikimate 3-phosphate. ATP + Shikimate <=> ADP + Shikimate 3-phosphate (R02412, EC 2.7.1.71). Catalysed by shikimate kinase: aroK (KTJ90_01845), aroL (KTJ90_14850).
6) Shikimate 3-phosphate <=> 5-O-(1-Carboxyvinyl)-3-phosphoshikimate. Phosphoenolpyruvate + Shikimate 3-phosphate <=> Orthophosphate + 5-O-(1-Carboxyvinyl)-3-phosphoshikimate (R03460, EC 2.5.1.19). Catalysed by 3-phosphoshikimate 1-carboxyvinyltransferase: aroA (KTJ90_12790).
7) 5-O-(1-Carboxyvinyl)-3-phosphoshikimate => Chorismate. 5-O-(1-Carboxyvinyl)-3-phosphoshikimate <=> Chorismate + Orthophosphate (R01714, EC 4.2.3.5). Catalysed by chorismate synthase: aroC (KTJ90_05735).

Tryptophan biosynthesis, chorismate => tryptophan (module M00023, complete in this genome)
1) Chorismate => Anthranilate. Reaction R00985 or R00986.
2) Anthranilate <=> N-(5-Phospho-D-ribosyl)anthranilate. N-(5-Phospho-D-ribosyl)anthranilate + Diphosphate <=> Anthranilate + 5-Phospho-alpha-D-ribose 1-diphosphate (R01073, EC 2.4.2.18). Catalysed by anthranilate phosphoribosyltransferase: trpD (KTJ90_08985).
3) N-(5-Phospho-D-ribosyl)anthranilate <=> 1-(2-Carboxyphenylamino)-1-deoxy-D-ribulose 5-phosphate (R03509, EC 5.3.1.24). Catalysed by indole-3-glycerol phosphate synthase / phosphoribosylanthranilate isomerase: trpCF (KTJ90_08980).
4) 1-(2-Carboxyphenylamino)-1-deoxy-D-ribulose 5-phosphate <=> Indoleglycerol phosphate. 1-(2-Carboxyphenylamino)-1-deoxy-D-ribulose 5-phosphate <=> Indoleglycerol phosphate + CO2 + H2O (R03508, EC 4.1.1.48). Catalysed by indole-3-glycerol phosphate synthase / phosphoribosylanthranilate isomerase: trpCF.
5) Indoleglycerol phosphate <=> L-Tryptophan. L-Serine + Indoleglycerol phosphate <=> L-Tryptophan + D-Glyceraldehyde 3-phosphate + H2O (R02722, EC 4.2.1.20). Catalysed by tryptophan synthase alpha chain: trpA (KTJ90_08970); tryptophan synthase beta chain: trpB (KTJ90_08975).

Phenylalanine biosynthesis, chorismate => phenylpyruvate => phenylalanine (module M00024, complete in this genome)
1) Chorismate <=> Prephenate (R01715, EC 5.4.99.5). Catalysed by chorismate mutase / prephenate dehydratase: pheA (KTJ90_04385); chorismate mutase / prephenate dehydrogenase: tyrA (KTJ90_04380).
2) Prephenate => Phenylpyruvate. Prephenate <=> Phenylpyruvate + H2O + CO2 (R01373, EC 4.2.1.51). Catalysed by chorismate mutase / prephenate dehydratase: pheA.
3) Phenylpyruvate <=> L-Phenylalanine. L-Phenylalanine + 2-Oxoglutarate <=> Phenylpyruvate + L-Glutamate (R00694, EC 2.6.1.1, 2.6.1.57, 2.6.1.9). Catalysed by aspartate aminotransferase: KTJ90_12695; histidinol-phosphate aminotransferase: hisC (KTJ90_06715); aromatic-amino-acid transaminase: KTJ90_17685.

Tyrosine biosynthesis, chorismate => HPP => tyrosine (module M00025, complete in this genome)
1) Chorismate <=> Prephenate. Reaction R01715 (pheA, tyrA), as in step 1 of module M00024.
2) Prephenate <=> 3-(4-Hydroxyphenyl)pyruvate. Prephenate + NAD+ <=> 3-(4-Hydroxyphenyl)pyruvate + CO2 + NADH + H+ (R01728, EC 1.3.1.12). Catalysed by chorismate mutase / prephenate dehydrogenase: tyrA.
3) 3-(4-Hydroxyphenyl)pyruvate <=> L-Tyrosine. L-Tyrosine + 2-Oxoglutarate <=> 3-(4-Hydroxyphenyl)pyruvate + L-Glutamate (R00734, EC 2.6.1.1, 2.6.1.57, 2.6.1.9). Catalysed by aspartate aminotransferase: KTJ90_12695; histidinol-phosphate aminotransferase: hisC; aromatic-amino-acid transaminase: KTJ90_17685.

Further reactions
- Prephenate => L-Arogenate. Oxaloacetate + L-Arogenate <=> L-Aspartate + Prephenate (R01731, EC 2.6.1.57). Catalysed by aromatic-amino-acid transaminase: KTJ90_17685.
- L-Arogenate => L-Phenylalanine. L-Arogenate <=> L-Phenylalanine + H2O + CO2 (R00691, EC 4.2.1.51). Catalysed by chorismate mutase / prephenate dehydratase: pheA.
- Indoleglycerol phosphate <=> Indole. Indoleglycerol phosphate <=> Indole + D-Glyceraldehyde 3-phosphate (R02340, EC 4.2.1.20). Catalysed by tryptophan synthase alpha chain: trpA; tryptophan synthase beta chain: trpB.
- Indole => L-Tryptophan. L-Serine + Indole <=> L-Tryptophan + H2O (R00674, EC 4.2.1.20). Catalysed by tryptophan synthase alpha chain: trpA; tryptophan synthase beta chain: trpB.

Modules complete in this genome
- Shikimate pathway, phosphoenolpyruvate + erythrose-4P => chorismate (M00022)
- Tryptophan biosynthesis, chorismate => tryptophan (M00023)
- Phenylalanine biosynthesis, chorismate => phenylpyruvate => phenylalanine (M00024)
- Tyrosine biosynthesis, chorismate => HPP => tyrosine (M00025)
